Pathway: Aminoacyl-tRNA biosynthesis - Halorarum salinum
KEGG pathway halu00970
Organism: Halorarum salinum (Prokaryotes > Archaea > Methanobacteriota > Halorarum)
Projected from a reference pathway through KEGG orthologs, so not all of it need apply to this organism.
Only part of this genome's gene assignments is listed here.
Class: Genetic Information Processing > Translation

Reactions
* L-Tyrosine => L-Tyrosyl-tRNA(Tyr). ATP + L-Tyrosine + tRNA(Tyr) <=> AMP + Diphosphate + L-Tyrosyl-tRNA(Tyr) (R02918, EC 6.1.1.1). Catalysed by tyrosyl-tRNA synthetase: HUG12_03505.
* L-Alanine => L-Alanyl-tRNA. ATP + L-Alanine + tRNA(Ala) <=> AMP + Diphosphate + L-Alanyl-tRNA (R03038, EC 6.1.1.7). Catalysed by alanyl-tRNA synthetase: HUG12_02365, HUG12_13570.
* L-Arginine => L-Arginyl-tRNA(Arg). ATP + L-Arginine + tRNA(Arg) <=> AMP + Diphosphate + L-Arginyl-tRNA(Arg) (R03646, EC 6.1.1.19). Catalysed by arginyl-tRNA synthetase: HUG12_18015.
* L-Aspartate => L-Aspartyl-tRNA(Asn). ATP + L-Aspartate + tRNA(Asn) <=> AMP + Diphosphate + L-Aspartyl-tRNA(Asn) (R03647, EC 6.1.1.23). Catalysed by nondiscriminating aspartyl-tRNA synthetase: aspS (HUG12_01330).
* L-Asparaginyl-tRNA(Asn) => L-Aspartyl-tRNA(Asn). L-Asparaginyl-tRNA(Asn) + L-Glutamate + Orthophosphate + ADP <=> L-Aspartyl-tRNA(Asn) + L-Glutamine + ATP + H2O (R04212, EC 6.3.5.6). Catalysed by aspartyl-tRNA(Asn)/glutamyl-tRNA(Gln) amidotransferase subunit A: gatA (HUG12_14595); aspartyl-tRNA(Asn)/glutamyl-tRNA(Gln) amidotransferase subunit B: gatB (HUG12_01455); aspartyl-tRNA(Asn)/glutamyl-tRNA(Gln) amidotransferase subunit C: gatC (HUG12_14590).
* L-Cysteine => L-Cysteinyl-tRNA(Cys). ATP + L-Cysteine + tRNA(Cys) <=> AMP + Diphosphate + L-Cysteinyl-tRNA(Cys) (R03650, EC 6.1.1.16). Catalysed by cysteinyl-tRNA synthetase: HUG12_08010.
* Glutaminyl-tRNA => L-Glutamyl-tRNA(Gln). Glutaminyl-tRNA + L-Glutamate + Orthophosphate + ADP <=> L-Glutamyl-tRNA(Gln) + L-Glutamine + ATP + H2O (R03905, EC 6.3.5.7). Catalysed by aspartyl-tRNA(Asn)/glutamyl-tRNA(Gln) amidotransferase subunit A: gatA; aspartyl-tRNA(Asn)/glutamyl-tRNA(Gln) amidotransferase subunit B: gatB; aspartyl-tRNA(Asn)/glutamyl-tRNA(Gln) amidotransferase subunit C: gatC; glutamyl-tRNA(Gln) amidotransferase subunit E: gatE (HUG12_12870); glutamyl-tRNA(Gln) amidotransferase subunit D: gatD (HUG12_16725).
* Glycine => Glycyl-tRNA(Gly). ATP + Glycine + tRNA(Gly) <=> AMP + Diphosphate + Glycyl-tRNA(Gly) (R03654, EC 6.1.1.14). Catalysed by glycyl-tRNA synthetase: glyS (HUG12_03145).
* L-Histidine => L-Histidyl-tRNA(His). ATP + L-Histidine + tRNA(His) <=> AMP + Diphosphate + L-Histidyl-tRNA(His) (R03655, EC 6.1.1.21). Catalysed by histidyl-tRNA synthetase: HUG12_05880.
* L-Isoleucine => L-Isoleucyl-tRNA(Ile). ATP + L-Isoleucine + tRNA(Ile) <=> AMP + Diphosphate + L-Isoleucyl-tRNA(Ile) (R03656, EC 6.1.1.5). Catalysed by isoleucyl-tRNA synthetase: HUG12_08775.
* L-Leucine => L-Leucyl-tRNA. ATP + L-Leucine + tRNA(Leu) <=> AMP + Diphosphate + L-Leucyl-tRNA (R03657, EC 6.1.1.4). Catalysed by leucyl-tRNA synthetase: HUG12_19535.
* L-Lysine => L-Lysyl-tRNA. ATP + L-Lysine + tRNA(Lys) <=> AMP + Diphosphate + L-Lysyl-tRNA (R03658, EC 6.1.1.6). Catalysed by lysyl-tRNA synthetase, class I: HUG12_05330.
* L-Methionine => L-Methionyl-tRNA. ATP + L-Methionine + tRNA(Met) <=> AMP + Diphosphate + L-Methionyl-tRNA (R03659, EC 6.1.1.10). Catalysed by methionyl-tRNA synthetase: metG (HUG12_15100).
* L-Phenylalanine => L-Phenylalanyl-tRNA(Phe). ATP + L-Phenylalanine + tRNA(Phe) <=> AMP + Diphosphate + L-Phenylalanyl-tRNA(Phe) (R03660, EC 6.1.1.20). Catalysed by phenylalanyl-tRNA synthetase alpha chain: HUG12_03720; phenylalanyl-tRNA synthetase beta chain: HUG12_03725.
* L-Proline => L-Prolyl-tRNA(Pro). ATP + L-Proline + tRNA(Pro) <=> AMP + Diphosphate + L-Prolyl-tRNA(Pro) (R03661, EC 6.1.1.15). Catalysed by prolyl-tRNA synthetase: HUG12_17210.
* L-Serine => L-Seryl-tRNA(Ser). ATP + L-Serine + tRNA(Ser) <=> AMP + Diphosphate + L-Seryl-tRNA(Ser) (R03662, EC 6.1.1.11). Catalysed by seryl-tRNA synthetase: serS (HUG12_05790).
* L-Threonine => L-Threonyl-tRNA(Thr). ATP + L-Threonine + tRNA(Thr) <=> AMP + Diphosphate + L-Threonyl-tRNA(Thr) (R03663, EC 6.1.1.3). Catalysed by threonyl-tRNA synthetase: thrS (HUG12_13100).
* L-Tryptophan => L-Tryptophanyl-tRNA(Trp). ATP + L-Tryptophan + tRNA(Trp) <=> AMP + Diphosphate + L-Tryptophanyl-tRNA(Trp) (R03664, EC 6.1.1.2). Catalysed by tryptophanyl-tRNA synthetase: HUG12_03705.
* L-Valine => L-Valyl-tRNA(Val). ATP + L-Valine + tRNA(Val) <=> AMP + Diphosphate + L-Valyl-tRNA(Val) (R03665, EC 6.1.1.9). Catalysed by valyl-tRNA synthetase: HUG12_03965.
* L-Aspartate => L-Aspartyl-tRNA(Asp). tRNA(Asp) + L-Aspartate + ATP <=> L-Aspartyl-tRNA(Asp) + Diphosphate + AMP (R05577, EC 6.1.1.23). Catalysed by nondiscriminating aspartyl-tRNA synthetase: aspS.
* L-Glutamate => L-Glutamyl-tRNA(Glu). tRNA(Glu) + L-Glutamate + ATP <=> L-Glutamyl-tRNA(Glu) + Diphosphate + AMP (R05578, EC 6.1.1.17). Catalysed by glutamyl-tRNA synthetase: HUG12_11995.
* L-Serine => L-Seryl-tRNA(Sec). ATP + L-Serine + tRNA(Sec) <=> AMP + Diphosphate + L-Seryl-tRNA(Sec) (R08218, EC 6.1.1.11). Catalysed by seryl-tRNA synthetase: serS.
